Organism: Streptomyces tirandamycinicus. Proteins placed by automatic annotation (unreviewed entries).

Sub-pathway: 5-aminolevulinate from L-glutamyl-tRNA(Glu)
Step 1 of 2: glutamyl-tRNA reductase (EC 1.2.1.70). Genes: hemA (DDW44_17170, A0A2S1SV73)
  (S)-4-amino-5-oxopentanoate + tRNA(Glu) + NADP(+) = L-glutamyl-tRNA(Glu) + NADPH + H(+) [RHEA:12344]
Step 2 of 2: glutamate-1-semialdehyde 2,1-aminomutase (EC 5.4.3.8). Genes: hemL (DDW44_17290, A0A2S1SV96)
  (S)-4-amino-5-oxopentanoate = 5-aminolevulinate [RHEA:14265]

Sub-pathway: coproporphyrinogen-III from 5-aminolevulinate
Step 1 of 4: porphobilinogen synthase (EC 4.2.1.24). Genes: DDW44_17185 (A0A2S1T3A2)
  2 5-aminolevulinate = porphobilinogen + 2 H2O + H(+) [RHEA:24064]
Step 4 of 4: uroporphyrinogen decarboxylase (EC 4.1.1.37). Genes: hemE (DDW44_24455, A0A2S1SYV9)
  uroporphyrinogen III + 4 H(+) = coproporphyrinogen III + 4 CO2 [RHEA:19865]

Pathway: protoporphyrin-IX biosynthesis (porphyrin-containing compound metabolism) in Streptomyces tirandamycinicus.
